Cytoskeleton organisation > microfilament network > myosin microfilament-based motor protein activities > myosin receptor (MyoB)
Brassica napus, MapMan bin assignment (PLAZA 5.0)

Identifier: 20.2.4.3
Parent bin: Cytoskeleton organisation > microfilament network > myosin microfilament-based motor protein activities

Genes assigned to this bin (20):
- A06p05700
- A10p22500
- C09p60350
- A04p23390
- A09p59570
- C08p12300
- A07p40470
- A08p34960
- A07p29200
- C05p17390
- C06p44820
- A07p37150
- C06p33090
- C04p59690
- A05p14820
- C06p48840
- A06p15200
- C05p06870
- C08p42860
- C04p19830
